Organism: Dokdonia sinensis. Proteins placed by automatic annotation (unreviewed entries).

Sub-pathway: glycine from L-serine
Step 1 of 1: glycine hydroxymethyltransferase (EC 2.1.2.1). Genes: glyA (EAX61_11655, A0A3M0FXN5)
  (6R)-5,10-methylene-5,6,7,8-tetrahydrofolate + glycine + H2O = (6S)-5,6,7,8-tetrahydrofolate + L-serine [RHEA:15481]

Pathway: glycine biosynthesis (amino-acid biosynthesis) in Dokdonia sinensis.
